EMBL GEMs Rubellimicrobium mesophilum DSM 19309: Glyoxylate and dicarboxylate metabolism
Organism: Rubellimicrobium mesophilum DSM 19309
4 reactions and 7 genes.
The model file names no subsystems; reactions are grouped by the subsystem or pathway that their identifiers have in BiGG, VMH, KEGG or MetaCyc, so a group may be only a fragment of its pathway.

1. Glycolate oxidase, EC 1.1.3.15
   Glycolate + O2 → Glyoxylate + Hydrogen peroxide  (cytosol)
   Genes: WP_037277825.1 and WP_037277827.1 and WP_037277923.1

2. Glyoxylate oxidase
   Glyoxylate + H2O + NAD+ → 2 H+ + NADH + Oxalate  (cytosol)
   Genes: WP_037278801.1 or WP_037280246.1

3. Glyoxylate dehydrogenase, EC 1.2.3.5
   Glyoxylate + H2O + O2 → H+ + Hydrogen peroxide + Oxalate  (cytosol)
   Genes: WP_037278752.1

4. Serine-glyoxilate aminotransferase, EC 2.6.1.45
   Glyoxylate + L-Serine ⇌ Glycine + Hydroxypyruvate  (cytosol)
   Genes: WP_037278616.1